# map04900 - Alternaria alternata
KEGG pathway aalt04900
Organism: Alternaria alternata (Eukaryotes > Fungi > Ascomycetes > Dothideomycetes)
Derived from the reference map by orthology, which does not show that the pathway is active here.

Genes:
* CC77DRAFT_1033988: alpha/beta-hydrolase [K01052; EC 3.1.1.13]
* CC77DRAFT_1015084: alpha/beta-hydrolase [K01054; EC 3.1.1.23]
* CC77DRAFT_748719: GTP cyclohydrolase I [K01495; EC 3.5.4.16]
* CC77DRAFT_122142: aromatic-L-amino-acid decarboxylase [K01593; EC 4.1.1.28, 4.1.1.105]
* CC77DRAFT_147395: glycogen synthase kinase-3 beta [K03083; EC 2.7.11.26]
* CC77DRAFT_1019642: heat shock protein-like protein [K03283]
* CC77DRAFT_74722: heat shock protein 70 [K03283]
* CC77DRAFT_1037030: heat shock protein 90 [K04079]
* CC77DRAFT_1097836: Pkinase-domain-containing protein [K04371; EC 2.7.11.24]
* CC77DRAFT_926615: kinase-like protein [K04456; EC 2.7.11.1]
* CC77DRAFT_581373: heterotrimeric G protein beta subunit [K04536]
* CC77DRAFT_1029253: G protein alpha subunit [K04630]
* CC77DRAFT_1072587: guanine nucleotide binding protein, alpha subunit [K04630]
* CC77DRAFT_935147: hypothetical protein [K04630]
* CC77DRAFT_1052243: hypothetical protein [K06067; EC 3.5.1.98]
* CC77DRAFT_1091695: ARM repeat-containing protein [K07203; EC 2.7.11.1]
* CC77DRAFT_789789: tubulin-domain-containing protein [K07375]
* CC77DRAFT_1057639: MED14-domain-containing protein [K15156]
